# Lysine biosynthesis - Melaminivora jejuensis
KEGG pathway mje00300
Organism: Melaminivora jejuensis (Prokaryotes > Bacteria > Betaproteobacteria > Melaminivora)
The steps and any description are KEGG's general ones. This genome's genes are matched to them by orthology.
Class: Metabolism > Amino acid metabolism

[Lysine biosynthesis, DAP dehydrogenase pathway, aspartate => lysine (module M00526, complete in this genome)]
Step 1: L-Aspartate => 4-Phospho-L-aspartate. ATP + L-Aspartate <=> ADP + 4-Phospho-L-aspartate (R00480, EC 2.7.2.4). Catalysed by aspartate kinase: LVC68_10450.
Step 2: 4-Phospho-L-aspartate => L-Aspartate 4-semialdehyde. L-Aspartate 4-semialdehyde + Orthophosphate + NADP+ <=> 4-Phospho-L-aspartate + NADPH + H+ (R02291, EC 1.2.1.11). Catalysed by aspartate-semialdehyde dehydrogenase: asd (LVC68_11660).
Step 3: L-Aspartate 4-semialdehyde => (2S,4S)-4-Hydroxy-2,3,4,5-tetrahydrodipicolinate. L-Aspartate 4-semialdehyde + Pyruvate <=> (2S,4S)-4-Hydroxy-2,3,4,5-tetrahydrodipicolinate + H2O (R10147, EC 4.3.3.7). Catalysed by 4-hydroxy-tetrahydrodipicolinate synthase: dapA (LVC68_04810), dapA (LVC68_06005).
Step 4: (2S,4S)-4-Hydroxy-2,3,4,5-tetrahydrodipicolinate => 2,3,4,5-Tetrahydrodipicolinate. 2,3,4,5-Tetrahydrodipicolinate + NAD+ + H2O <=> (2S,4S)-4-Hydroxy-2,3,4,5-tetrahydrodipicolinate + NADH + H+ (R04198, EC 1.17.1.8). Catalysed by 4-hydroxy-tetrahydrodipicolinate reductase: dapB (LVC68_15530). Alternatively: 2,3,4,5-Tetrahydrodipicolinate + NADP+ + H2O <=> (2S,4S)-4-Hydroxy-2,3,4,5-tetrahydrodipicolinate + NADPH + H+ (R04199, EC 1.17.1.8). Catalysed by 4-hydroxy-tetrahydrodipicolinate reductase: dapB.
Step 5: 2,3,4,5-Tetrahydrodipicolinate => L-2-Amino-6-oxoheptanedioate. L-2-Amino-6-oxoheptanedioate <=> 2,3,4,5-Tetrahydrodipicolinate + H2O (R04336). Non-enzymatic.
Step 6: L-2-Amino-6-oxoheptanedioate <=> meso-2,6-Diaminoheptanedioate. meso-2,6-Diaminoheptanedioate + NADP+ + H2O <=> L-2-Amino-6-oxoheptanedioate + Ammonia + NADPH + H+ (R02755, EC 1.4.1.16). Catalysed by diaminopimelate dehydrogenase: LVC68_06495.
Step 7: meso-2,6-Diaminoheptanedioate => L-Lysine. meso-2,6-Diaminoheptanedioate <=> L-Lysine + CO2 (R00451, EC 4.1.1.20). Catalysed by diaminopimelate decarboxylase: lysA (LVC68_13585).

[Further reactions]
* 2-Oxoadipate <=> L-2-Aminoadipate. L-2-Aminoadipate + 2-Oxoglutarate <=> 2-Oxoadipate + L-Glutamate (R01939, EC 2.6.1.39). Catalysed by 2-aminoadipate transaminase: LVC68_15180, LVC68_08060.
* N-Succinyl-2-L-amino-6-oxoheptanedioate <=> N-Succinyl-LL-2,6-diaminoheptanedioate. N-Succinyl-LL-2,6-diaminoheptanedioate + 2-Oxoglutarate <=> N-Succinyl-2-L-amino-6-oxoheptanedioate + L-Glutamate (R04475, EC 2.6.1.17). Catalysed by acetylornithine/N-succinyldiaminopimelate aminotransferase: LVC68_12685.
* meso-2,6-Diaminoheptanedioate => UDP-N-acetylmuramoyl-L-alanyl-gamma-D-glutamyl-meso-2,6-diaminopimelate. ATP + UDP-N-acetylmuramoyl-L-alanyl-D-glutamate + meso-2,6-Diaminoheptanedioate <=> ADP + Orthophosphate + UDP-N-acetylmuramoyl-L-alanyl-gamma-D-glutamyl-meso-2,6-diaminopimelate (R02788, EC 6.3.2.13). Catalysed by UDP-N-acetylmuramoyl-L-alanyl-D-glutamate--2,6-diaminopimelate ligase: LVC68_03025.
* UDP-N-acetylmuramoyl-L-alanyl-gamma-D-glutamyl-meso-2,6-diaminopimelate => UDP-N-acetylmuramoyl-L-alanyl-D-glutamyl-6-carboxy-L-lysyl-D-alanyl-D-alanine. ATP + UDP-N-acetylmuramoyl-L-alanyl-gamma-D-glutamyl-meso-2,6-diaminopimelate + D-Alanyl-D-alanine <=> ADP + Orthophosphate + UDP-N-acetylmuramoyl-L-alanyl-D-glutamyl-6-carboxy-L-lysyl-D-alanyl-D-alanine (R04617, EC 6.3.2.10). Catalysed by UDP-N-acetylmuramoyl-tripeptide--D-alanyl-D-alanine ligase: LVC68_03030.
* L-Homoserine <=> L-Aspartate 4-semialdehyde. L-Homoserine + NAD+ <=> L-Aspartate 4-semialdehyde + NADH + H+ (R01773, EC 1.1.1.3). Catalysed by homoserine dehydrogenase: LVC68_11505.
* L-Homoserine <=> L-Aspartate 4-semialdehyde. L-Homoserine + NADP+ <=> L-Aspartate 4-semialdehyde + NADPH + H+ (R01775, EC 1.1.1.3). Catalysed by homoserine dehydrogenase: LVC68_11505.

[Modules complete in this genome]
* Lysine biosynthesis, DAP dehydrogenase pathway, aspartate => lysine (M00526)
